Ectoine biosynthesis in Streptomyces pratensis ATCC 33331

Class: Amine and polyamine biosynthesis. Proteins placed by automatic annotation (unreviewed entries).

Sub-pathway: L-ectoine from L-aspartate 4-semialdehyde
Step 1 of 3: diaminobutyrate--2-oxoglutarate transaminase (EC 2.6.1.76). Genes: Sfla_4957 (A0A8D3WJR0), Sfla_5670 (A0A8D4BD63)
  L-2,4-diaminobutanoate + 2-oxoglutarate = L-aspartate 4-semialdehyde + L-glutamate [RHEA:11160]
Step 2 of 3: diaminobutyrate acetyltransferase (EC 2.3.1.178). Genes: ectA (Sfla_5669, A0A8D3WL13), ectA (Sfla_4958, A0A8D4BCQ3)
  L-2,4-diaminobutanoate + acetyl-CoA = (2S)-4-acetamido-2-aminobutanoate + CoA + H(+) [RHEA:16901]
Step 3 of 3: ectoine synthase (EC 4.2.1.108). Genes: ectC (Sfla_4956, A0A8D4BDA8), ectC (Sfla_5671, A0A8D4BIZ1)
  (2S)-4-acetamido-2-aminobutanoate = L-ectoine + H2O [RHEA:17281]
